EMBL GEMs Jannaschia rubra CECT 5088: Cofactor and Prosthetic Group Biosynthesis
Organism: Jannaschia rubra CECT 5088
98 reactions and 84 genes.
The model file names no subsystems; reactions are grouped by the subsystem or pathway that their identifiers have in BiGG, VMH, KEGG or MetaCyc, so a group may be only a fragment of its pathway.

1. 4-aminobenzoate synthase, EC 4.1.3.38
   4-amino-4-deoxychorismate → 4-Aminobenzoate + H+ + Pyruvate  (cytosol)
   Genes: WP_055683622.1

2. Dihydropteroate synthase, EC 2.5.1.15
   4-Aminobenzoate + 6-hydroxymethyl-dihydropterin pyrophosphate → Dihydropteroate + Diphosphate  (cytosol)
   Genes: WP_055681797.1

3. Dihydrofolate synthase, EC 6.3.2.17
   ATP + Dihydropteroate + L-Glutamate → ADP + 7,8-Dihydrofolate + H+ + Phosphate  (cytosol)
   Genes: WP_055681797.1 or WP_055682250.1

4. Dihydrofolate reductase, EC 1.5.1.3
   7,8-Dihydrofolate + H+ + Nicotinamide adenine dinucleotide phosphate - reduced ⇌ Nicotinamide adenine dinucleotide phosphate + 5,6,7,8-Tetrahydrofolate  (cytosol)

5. 1-deoxy-D-xylulose 5-phosphate synthase, EC 2.2.1.7
   Glyceraldehyde 3-phosphate + H+ + Pyruvate → CO2 + 1-deoxy-D-xylulose 5-phosphate  (cytosol)
   Genes: WP_055681973.1

6. 1-deoxy-D-xylulose reductoisomerase, EC 1.1.1.267
   1-deoxy-D-xylulose 5-phosphate + H+ + Nicotinamide adenine dinucleotide phosphate - reduced → 2-C-methyl-D-erythritol 4-phosphate + Nicotinamide adenine dinucleotide phosphate  (cytosol)
   Genes: WP_055683402.1

7. 2-C-methyl-D-erythritol 4-phosphate cytidylyltransferase, EC 2.7.7.60
   2-C-methyl-D-erythritol 4-phosphate + CTP + H+ → 4-(cytidine 5'-diphospho)-2-C-methyl-D-erythritol + Diphosphate  (cytosol)

8. 4-(cytidine 5'-diphospho)-2-C-methyl-D-erythritol kinase, EC 2.7.1.148
   4-(cytidine 5'-diphospho)-2-C-methyl-D-erythritol + ATP → 2-phospho-4-(cytidine 5'-diphospho)-2-C-methyl-D-erythritol + ADP + H+  (cytosol)
   Genes: WP_055681757.1

9. 2-C-methyl-D-erythritol 2,4-cyclodiphosphate synthase, EC 4.6.1.12
   2-phospho-4-(cytidine 5'-diphospho)-2-C-methyl-D-erythritol → 2-C-methyl-D-erythritol 2,4-cyclodiphosphate + CMP  (cytosol)
   Genes: WP_055683472.1

10. 2C-methyl-D-erythritol 2,4 cyclodiphosphate dehydratase
   2-C-methyl-D-erythritol 2,4-cyclodiphosphate + Nicotinamide adenine dinucleotide - reduced → 1-hydroxy-2-methyl-2-(E)-butenyl 4-diphosphate + H2O + Nicotinamide adenine dinucleotide  (cytosol)
   Genes: WP_055683675.1

11. 1-hydroxy-2-methyl-2-(E)-butenyl 4-diphosphate reductase (dmpp), EC 1.17.1.2
   H+ + 1-hydroxy-2-methyl-2-(E)-butenyl 4-diphosphate + Nicotinamide adenine dinucleotide - reduced → Dimethylallyl diphosphate + H2O + Nicotinamide adenine dinucleotide  (cytosol)
   Genes: WP_055681432.1 or WP_074962581.1

12. Dimethylallyltranstransferase, EC 2.5.1.1
   Dimethylallyl diphosphate + Isopentenyl diphosphate → Geranyl diphosphate + Diphosphate  (cytosol)
   Genes: WP_055681758.1 or WP_082429882.1

13. Geranyltranstransferase, EC 2.5.1.10
   Geranyl diphosphate + Isopentenyl diphosphate → Farnesyl diphosphate + Diphosphate  (cytosol)
   Genes: WP_055681758.1 or WP_082429882.1 or WP_082430085.1

14. Heme O synthase, EC 2.5.1.-
   Farnesyl diphosphate + H2O + Protoheme → Heme O + Diphosphate  (cytosol)
   Genes: WP_055680982.1

15. Octaprenyl pyrophosphate synthase, EC 2.5.1.90
   Farnesyl diphosphate + 5 Isopentenyl diphosphate → All-trans-Octaprenyl diphosphate + 5 Diphosphate  (cytosol)
   Genes: WP_055681758.1

16. 1,4-dihydroxy-2-naphthoate octaprenyltransferase
   1,4-Dihydroxy-2-naphthoate + All-trans-Octaprenyl diphosphate → 2-Demethylmenaquinone 8 + CO2 + H+ + Diphosphate  (cytosol)

17. S-adenosylmethione:2-demethylmenaquinone methyltransferase
   2-Demethylmenaquinone 8 + S-Adenosyl-L-methionine → S-Adenosyl-L-homocysteine + H+ + Menaquinone 8  (cytosol)
   Genes: WP_055682864.1

18. Undecaprenyl diphosphate synthase, EC 2.5.1, 2.5.1.31, 2.5.1.
   Farnesyl diphosphate + 8 Isopentenyl diphosphate → 8 Diphosphate + Undecaprenyl diphosphate  (cytosol)
   Genes: WP_055683401.1

19. Isopentenyl-diphosphate D-isomerase, EC 5.3.3.2
   Isopentenyl diphosphate ⇌ Dimethylallyl diphosphate  (cytosol)
   Genes: WP_055682223.1

20. 1-hydroxy-2-methyl-2-(E)-butenyl 4-diphosphate reductase (ipdp), EC 1.17.1.2
   H+ + 1-hydroxy-2-methyl-2-(E)-butenyl 4-diphosphate + Nicotinamide adenine dinucleotide - reduced → H2O + Isopentenyl diphosphate + Nicotinamide adenine dinucleotide  (cytosol)
   Genes: WP_055681432.1 or WP_074962581.1

21. Pyridoxine 5'-phosphate synthase
   1-deoxy-D-xylulose 5-phosphate + Nicotinamide adenine dinucleotide + O-Phospho-4-hydroxy-L-threonine → CO2 + H+ + 2 H2O + Nicotinamide adenine dinucleotide - reduced + Pyridoxine 5'-phosphate + Phosphate  (cytosol)
   Genes: WP_055681423.1 and WP_055681861.1

22. Pyridoxine 5'-phosphate oxidase, EC 1.4.3.5
   O2 + Pyridoxine 5'-phosphate → Hydrogen peroxide + Pyridoxal 5'-phosphate  (cytosol)
   Genes: WP_082430020.1

23. D-alanine transaminase
   D-Alanine + Pyridoxal 5'-phosphate → Pyridoxamine 5'-phosphate + Pyruvate  (cytosol)
   Genes: WP_055683212.1

24. Hypothetical enyme, EC 3.1.3.74
   H2O + Pyridoxamine 5'-phosphate → Phosphate + Pyridoxamine  (cytosol)

25. Pyridoxamine 5'-phosphate oxidase, EC 1.4.3.5
   H2O + O2 + Pyridoxamine 5'-phosphate → Hydrogen peroxide + Ammonium + Pyridoxal 5'-phosphate  (cytosol)
   Genes: WP_082430020.1

26. Alanine transaminase
   L-Alanine + Pyridoxal 5'-phosphate → Pyridoxamine 5'-phosphate + Pyruvate  (cytosol)
   Genes: WP_055683212.1

27. Cyclic pyranopterin monophosphate synthase, EC 4.1.99.18
   GTP + H2O → Cyclic pyranopterin monophosphate + Diphosphate  (cytosol)
   Genes: WP_055681284.1 and WP_055682435.1

28. Molybdopterin synthase
   Cyclic pyranopterin monophosphate + Cu2+ + 2 MoaD Protein with thiocarboxylate → 5 H+ + 2 MoaD Protein with carboxylate + Molybdopterin  (cytosol)
   Genes: WP_055683033.1 and WP_055683034.1

29. Molybdopterin synthase sulfurylase
   ATP + H+ + MoaD Protein with carboxylate → MoaD Protein with bound AMP + Diphosphate  (cytosol)

30. MoaD sulfuration (nadh, assumed)
   IscS with bound sulfur + MoaD Protein with bound AMP + Nicotinamide adenine dinucleotide - reduced → AMP + IscS sulfur acceptor protein + MoaD Protein with thiocarboxylate + Nicotinamide adenine dinucleotide  (cytosol)

31. ISC Cysteine desulfuration
   L-Cysteine + IscS sulfur acceptor protein → L-Alanine + IscS with bound sulfur  (cytosol)
   Genes: WP_055683375.1

32. Molybdopterin adenylyltransferase, EC 2.7.7.75
   ATP + H+ + Molybdopterin → Adenylated molybdopterin + Diphosphate  (cytosol)
   Genes: WP_055683072.1

33. Bis-molybdenum cofactor synthase
   Molybdenum cofactor + Adenylated molybdopterin → AMP + Bis-molybdenum cofactor + Cu2+  (cytosol)
   Genes: WP_055681072.1 or WP_082430098.1

34. Bis-molybdopterin guanine dinucleotide synthase (single GDP)
   Bis-molybdenum cofactor + GTP + H+ → Bis-molybdopterin mono-guanine dinucleotide + Diphosphate  (cytosol)
   Genes: WP_055681070.1 or WP_055681071.1 or WP_082429760.1

35. Bis-molybdopterin guanine dinucleotide synthase
   Bis-molybdopterin mono-guanine dinucleotide + GTP + H+ → Bis-molybdopterin guanine dinucleotide + Diphosphate  (cytosol)
   Genes: WP_055681070.1 or WP_055681071.1 or WP_082429760.1

36. Molybdenum cofactor synthase
   2 H+ + Molybdate + Adenylated molybdopterin → AMP + Cu2+ + H2O + Molybdenum cofactor  (cytosol)
   Genes: WP_055681072.1 or WP_082430098.1

37. 3,4-Dihydroxy-2-butanone-4-phosphate synthase, EC 4.1.99.12
   D-Ribulose 5-phosphate → 3,4-dihydroxy-2-butanone 4-phosphate + Formate + H+  (cytosol)
   Genes: WP_055682004.1 or WP_055683067.1

38. Riboflavin synthase, EC 2.5.1.78
   4-(1-D-Ribitylamino)-5-aminouracil + 3,4-dihydroxy-2-butanone 4-phosphate → 6,7-Dimethyl-8-(1-D-ribityl)lumazine + 2 H2O + Phosphate  (cytosol)
   Genes: WP_055683068.1

39. Riboflavin synthase, EC 2.5.1.9
   2 6,7-Dimethyl-8-(1-D-ribityl)lumazine → 4-(1-D-Ribitylamino)-5-aminouracil + Riboflavin  (cytosol)
   Genes: WP_055683066.1 or WP_055683068.1

40. Riboflavin kinase, EC 2.7.1.26
   ATP + Riboflavin → ADP + FMN + H+  (cytosol)
   Genes: WP_055681644.1 or WP_055684095.1

41. FMN adenylyltransferase, EC 2.7.7.2
   ATP + FMN + H+ → Flavin adenine dinucleotide oxidized + Diphosphate  (cytosol)
   Genes: WP_055681644.1

42. FMN reductase, EC 1.5.1.42
   FMN + H+ + Nicotinamide adenine dinucleotide - reduced → Reduced FMN + Nicotinamide adenine dinucleotide  (cytosol)
   Genes: WP_055682095.1

43. 1,4-dihydroxy-2-napthoyl-CoA synthase
   H+ + O-Succinylbenzoyl-CoA → 1,4-dihydroxy-2-napthoyl-CoA + H2O  (cytosol)

44. 1,4-dihydroxy-2-napthoyl-CoA thioesterase
   1,4-dihydroxy-2-napthoyl-CoA + H2O → Coenzyme A + 1,4-Dihydroxy-2-naphthoate + H+  (cytosol)
   Genes: WP_055683180.1

45. 1-Deoxy-D-xylulose kinase, EC 2.7.1
   ATP + 1-deoxy-D-xylulose → ADP + 1-deoxy-D-xylulose 5-phosphate + H+  (cytosol)
   Genes: WP_055680817.1

46. Erythrose 4-phosphate dehydrogenase, EC 1.2.1.72
   D-Erythrose 4-phosphate + H2O + Nicotinamide adenine dinucleotide ⇌ 4-Phospho-D-erythronate + 2 H+ + Nicotinamide adenine dinucleotide - reduced  (cytosol)
   Genes: WP_055680961.1 or WP_055683805.1

47. Erythronate 4-phosphate (4per) dehydrogenase, EC 1.1.1.290
   4-Phospho-D-erythronate + Nicotinamide adenine dinucleotide ⇌ H+ + Nicotinamide adenine dinucleotide - reduced + 2-Oxo-3-hydroxy-4-phosphobutanoate  (cytosol)

48. O-Phospho-4-hydroxy-L-threonine:2-oxoglutarate aminotransferase, EC 2.6.1.52
   L-Glutamate + 2-Oxo-3-hydroxy-4-phosphobutanoate ⇌ 2-Oxoglutarate + O-Phospho-4-hydroxy-L-threonine  (cytosol)

49. 4-Hydroxy-L-threonine synthase, EC 4.2.3.1
   H2O + O-Phospho-4-hydroxy-L-threonine → 4-Hydroxy-L-threonine + Phosphate  (cytosol)
   Genes: WP_055680987.1

50. 4-Hydroxy-L-threonine kinase, EC 2.7.1
   4-Hydroxy-L-threonine + ATP → ADP + H+ + O-Phospho-4-hydroxy-L-threonine  (cytosol)

51. GDP diphosphokinase, EC 2.7.6.5
   ATP + GDP → AMP + H+ + Guanosine 3',5'-bis(diphosphate)  (cytosol)
   Genes: WP_055681425.1

52. Guanosine-3',5'-bis(diphosphate) 3'-diphosphatase, EC 3.1.7.2
   H2O + Guanosine 3',5'-bis(diphosphate) → GDP + Diphosphate  (cytosol)

53. Gamma-glutamylcysteine synthetase, EC 6.3.2.2
   ATP + L-Cysteine + L-Glutamate → ADP + Gamma-L-Glutamyl-L-cysteine + H+ + Phosphate  (cytosol)

54. Glutathione synthetase, EC 6.3.2.3
   ATP + Gamma-L-Glutamyl-L-cysteine + Glycine → ADP + Reduced glutathione + H+ + Phosphate  (cytosol)
   Genes: WP_082429948.1

55. Formaldehyde glutathione ligase (spontaneous), EC 4.4.1.22
   Formaldehyde + Reduced glutathione ⇌ Hydroxymethylglutathione  (cytosol)
   Genes: none (spontaneous)

56. Formaldehyde dehydrogenase, EC 1.1.1, 1.1.1.284
   Hydroxymethylglutathione + Nicotinamide adenine dinucleotide ⇌ S-Formylglutathione + H+ + Nicotinamide adenine dinucleotide - reduced  (cytosol)
   Genes: WP_055681741.1

57. S-Formylglutathione hydralase, EC 3.1.2.12
   S-Formylglutathione + H2O → Formate + Reduced glutathione + H+  (cytosol)
   Genes: WP_055682039.1

58. Glutathione oxidoreductase, EC 1.8.1.7
   Oxidized glutathione + H+ + Nicotinamide adenine dinucleotide phosphate - reduced ⇌ 2 Reduced glutathione + Nicotinamide adenine dinucleotide phosphate  (cytosol)
   Genes: WP_055681117.1 or WP_055683859.1

59. GTP cyclohydrolase I, EC 3.5.4.16
   GTP + H2O → 2-Amino-4-hydroxy-6-(erythro-1,2,3-trihydroxypropyl)dihydropteridine triphosphate + Formate + H+  (cytosol)
   Genes: WP_055681793.1

60. Dihydroneopterin triphosphate pyrophosphatase, EC 3.6.1.67
   2-Amino-4-hydroxy-6-(erythro-1,2,3-trihydroxypropyl)dihydropteridine triphosphate + H2O → Dihydroneopterin monophosphate + H+ + Diphosphate  (cytosol)
   Genes: WP_055681638.1 or WP_055682067.1 or WP_055682251.1 or WP_055683937.1 or WP_055683988.1 or WP_082429881.1

61. Dihydroneopterin monophosphate dephosphorylase, EC 3.6.1.-
   Dihydroneopterin monophosphate + H2O → Dihydroneopterin + Phosphate  (cytosol)
   Genes: WP_055682251.1 or WP_055683937.1 or WP_055683988.1 or WP_082429881.1

62. Dihydroneopterin aldolase reversible, EC 4.1.2.25
   Dihydroneopterin ⇌ 6-hydroxymethyl dihydropterin + Glycolaldehyde  (cytosol)
   Genes: WP_055680936.1

63. 6-hydroxymethyl-dihydropterin pyrophosphokinase, EC 2.7.6.3
   6-hydroxymethyl dihydropterin + ATP → 6-hydroxymethyl-dihydropterin pyrophosphate + AMP + H+  (cytosol)
   Genes: WP_055681427.1

64. GTP cyclohydrolase II (25drapp), EC 3.5.4.25
   GTP + 3 H2O → 2,5-Diamino-6-(ribosylamino)-4-(3H)-pyrimidinone 5'-phosphate + Formate + 2 H+ + Diphosphate  (cytosol)
   Genes: WP_055682004.1 or WP_055683067.1

65. Diaminohydroxyphosphoribosylaminopryrimidine deaminase (25drapp), EC 3.5.4.26
   2,5-Diamino-6-(ribosylamino)-4-(3H)-pyrimidinone 5'-phosphate + H+ + H2O → 5-Amino-6-(5'-phosphoribosylamino)uracil + Ammonium  (cytosol)
   Genes: WP_055683227.1

66. 5-amino-6-(5-phosphoribosylamino)uracil reductase, EC 1.1.1.193
   5-Amino-6-(5'-phosphoribosylamino)uracil + H+ + Nicotinamide adenine dinucleotide phosphate - reduced → 5-Amino-6-(5'-phosphoribitylamino)uracil + Nicotinamide adenine dinucleotide phosphate  (cytosol)
   Genes: WP_055683227.1

67. Pyrimidine phosphatase, EC 3.1.3.-
   5-Amino-6-(5'-phosphoribitylamino)uracil + H2O → 4-(1-D-Ribitylamino)-5-aminouracil + Phosphate  (cytosol)

68. GTP diphosphokinase, EC 2.7.6.5
   ATP + GTP → AMP + Guanosine 3'-diphosphate 5'-triphosphate + H+  (cytosol)
   Genes: WP_055681425.1

69. Guanosine 3'-diphosphate 5'-triphosphate 3'-diphosphatase, EC 3.1.7.2
   Guanosine 3'-diphosphate 5'-triphosphate + H2O → GTP + Diphosphate  (cytosol)

70. NAD diphosphatase, EC 3.6.1.9
   H2O + Nicotinamide adenine dinucleotide → AMP + 2 H+ + NMN  (cytosol)
   Genes: WP_055682446.1 or WP_055683093.1

71. Nicotinamide-nucleotide adenylyltransferase, EC 2.7.7.18
   ATP + H+ + NMN → Nicotinamide adenine dinucleotide + Diphosphate  (cytosol)
   Genes: WP_055682687.1

72. NAD kinase, EC 2.7.1.23
   ATP + Nicotinamide adenine dinucleotide → ADP + H+ + Nicotinamide adenine dinucleotide phosphate  (cytosol)
   Genes: WP_055683213.1

73. NAD synthase (nh3), EC 6.3.1.5
   ATP + Deamino-NAD+ + Ammonium → AMP + H+ + Nicotinamide adenine dinucleotide + Diphosphate  (cytosol)
   Genes: WP_055681604.1

74. Nicotinamidase, EC 3.5.1.19
   H2O + Nicotinamide → Nicotinate + Ammonium  (cytosol)
   Genes: WP_055683112.1

75. Nicotinic acid mononucleotide pyrophosphorylase, EC 6.3.4.21
   ATP + H2O + Nicotinate + 5-Phospho-alpha-D-ribose 1-diphosphate → ADP + Nicotinate D-ribonucleotide + Phosphate + Diphosphate  (cytosol)
   Genes: WP_055683353.1

76. Pantothenate kinase, EC 2.7.1.33
   ATP + (R)-Pantothenate → D-4'-Phosphopantothenate + ADP + H+  (cytosol)
   Genes: WP_055682982.1

77. Phosphopantothenoylcysteine decarboxylase, EC 4.1.1.36
   N-((R)-4-Phosphopantothenoyl)-L-cysteine + H+ → CO2 + Pantetheine 4'-phosphate  (cytosol)
   Genes: WP_055682828.1

78. Pantetheine-phosphate adenylyltransferase, EC 2.7.7.3
   ATP + H+ + Pantetheine 4'-phosphate → Dephospho-CoA + Diphosphate  (cytosol)
   Genes: WP_055682552.1

79. Dephospho-CoA kinase, EC 2.7.1.24
   ATP + Dephospho-CoA → ADP + Coenzyme A + H+  (cytosol)
   Genes: WP_055682212.1

80. Pyridoxal kinase, EC 2.7.1.35
   ATP + Pyridoxal → ADP + H+ + Pyridoxal 5'-phosphate  (cytosol)

81. Ribosylnicotinamide kinase, EC 2.7.1.22
   ATP + N Ribosylnicotinamide C11H15N2O5 → ADP + H+ + NMN  (cytosol)
   Genes: WP_055682109.1

82. Thiamine kinase, EC 2.7.1.89
   ATP + Thiamin → ADP + H+ + Thiamin monophosphate  (cytosol)

83. Thiamine-phosphate kinase, EC 2.7.4.16
   ATP + Thiamin monophosphate → ADP + Thiamine diphosphate  (cytosol)

84. 5'-deoxyadenosine nuclosidase
   5'-Deoxyadenosine + H2O → 5'-deoxyribose + Adenine  (cytosol)

85. Coproporphyrinogen oxidase (O2 required), EC 1.3.3.3
   Coproporphyrinogen III + 2 H+ + O2 → 2 CO2 + 2 H2O + Protoporphyrinogen IX  (cytosol)
   Genes: WP_055683100.1

86. Protoporphyrinogen oxidase (aerobic), EC 1.3.3.4
   1.5 O2 + Protoporphyrinogen IX → 3 H2O + Protoporphyrin  (cytosol)
   Genes: WP_055681858.1 or WP_055682209.1

87. Ferrochelatase, EC 4.99.1.1
   Fe2+ + Protoporphyrin → 2 H+ + Protoheme  (cytosol)
   Genes: WP_055682068.1

88. Oxygen Independent coproporphyrinogen-III oxidase, EC 1.3.99.22
   2 S-Adenosyl-L-methionine + Coproporphyrinogen III → 2 CO2 + 2 5'-Deoxyadenosine + 2 L-Methionine + Protoporphyrinogen IX  (cytosol)
   Genes: WP_055681665.1 or WP_055682204.1

89. Glutamate-1-semialdehyde aminotransferase, EC 5.4.3.8
   L-Glutamate 1-semialdehyde ⇌ 5-Amino-4-oxopentanoate  (cytosol)

90. Porphobilinogen synthase, EC 4.2.1.24
   2 5-Amino-4-oxopentanoate → H+ + 2 H2O + Porphobilinogen  (cytosol)
   Genes: WP_055683188.1

91. Hydroxymethylbilane synthase, EC 4.3.1.8
   H2O + 4 Porphobilinogen → Hydroxymethylbilane + 4 Ammonium  (cytosol)

92. Uroporphyrinogen-III synthase, EC 4.2.1.75
   Hydroxymethylbilane → H2O + Uroporphyrinogen III  (cytosol)
   Genes: WP_055683542.1

93. Uroporphyrinogen methyltransferase, EC 2.1.1.107
   2 S-Adenosyl-L-methionine + Uroporphyrinogen III → 2 S-Adenosyl-L-homocysteine + Dihydrosirohydrochlorin + H+  (cytosol)
   Genes: WP_055681281.1 or WP_055683542.1

94. Sirohydrochlorin dehydrogenase (NAD), EC 1.3.1.76
   Dihydrosirohydrochlorin + Nicotinamide adenine dinucleotide → H+ + Nicotinamide adenine dinucleotide - reduced + Sirohydrochlorin  (cytosol)
   Genes: WP_055681281.1

95. Sirohydrochlorin ferrochelatase, EC 4.99.1.4
   Fe2+ + Sirohydrochlorin → 3 H+ + Siroheme  (cytosol)
   Genes: WP_055681281.1

96. Uroporphyrinogen decarboxylase (uroporphyrinogen III), EC 4.1.1.37
   4 H+ + Uroporphyrinogen III → 4 CO2 + Coproporphyrinogen III  (cytosol)
   Genes: WP_055683101.1

97. Glutamyl-tRNA reductase, EC 1.2.1.70
   L-Glutamyl-tRNA(Glu) + H+ + Nicotinamide adenine dinucleotide phosphate - reduced → L-Glutamate 1-semialdehyde + Nicotinamide adenine dinucleotide phosphate + TRNA (Glu)  (cytosol)

98. Glutamyl-tRNA synthetase, EC 6.1.1.24
   ATP + L-Glutamate + TRNA (Glu) → AMP + L-Glutamyl-tRNA(Glu) + Diphosphate  (cytosol)
   Genes: WP_055682431.1 or WP_055683525.1